Carbohydrate-active enzymes of one genome, by CAZy family (locus or protein name [GenBank protein]).
Glycoside Hydrolases (GH) in 45 proteins; GlycosylTransferases (GT) in 65 proteins; Carbohydrate Esterases (CE) in 7 proteins; Carbohydrate-Binding Modules (CBM) in 8 proteins

GH1 (1): ACN2CC_03040 [XPS08457.1]
GH3 (1): ACN2CC_20715 (NagZ) [XPS05343.1]
GH4 (2): ACN2CC_29445 [XPS06914.1]; ACN2CC_29420 [XPS06909.1]
GH5 (2): ACN2CC_25000 [XPS06122.1]; ACN2CC_33880 [XPS07719.1]
GH13 (2): ACN2CC_04545 [XPS08732.1]; ACN2CC_11240 [XPS09872.1]
GH15 (1): ACN2CC_34990 [XPS07920.1]
GH16 (2): ACN2CC_12350 [XPS10070.1]; ACN2CC_05065 [XPS08827.1]
GH23 (8): ACN2CC_35650 [XPS11409.1]; ACN2CC_10740 [XPS09790.1]; ACN2CC_27650 [XPS06602.1]; ACN2CC_35670 [XPS11590.1]; ACN2CC_08600 [XPS09413.1]; ACN2CC_33510 [XPS07648.1]; ACN2CC_13475 [XPS11094.1]; ACN2CC_22695 [XPS05698.1]
GH25 (4): ACN2CC_16635 [XPS10848.1]; ACN2CC_22740 [XPS05707.1]; ACN2CC_13490 [XPS10280.1]; ACN2CC_10475 [XPS09745.1]
GH26 (1): ACN2CC_28850 [XPS06809.1]
GH32 (1): ACN2CC_21890 [XPS05552.1]
GH94 (1): ACN2CC_15435 [XPS10632.1]
GH102 (1): ACN2CC_00850 [XPS08078.1]
GH103 (4): ACN2CC_05870 [XPS08974.1]; ACN2CC_00585 [XPS08030.1]; ACN2CC_22745 [XPS05708.1]; ACN2CC_30030 [XPS07018.1]
GH105 (1): ACN2CC_25725 [XPS06256.1]
GH127 (1): ACN2CC_14665 [XPS10496.1]
GH144 (4): ACN2CC_15425 [XPS10630.1]; ACN2CC_01220 [XPS08140.1]; ACN2CC_05015 [XPS08819.1]; ACN2CC_03495 [XPS08537.1]
GH176 (2): ACN2CC_11610 [XPS09936.1]; ACN2CC_19165 [XPS05061.1]
GH188 (1): ACN2CC_25700 [XPS06254.1]
GHnc (1): ACN2CC_22930 [XPS05743.1]
GT1 (4): ACN2CC_29465 [XPS06917.1]; ACN2CC_29455 [XPS06915.1]; ACN2CC_34920 [XPS07907.1]; ACN2CC_34950 [XPS07912.1]
GT2 (19): ACN2CC_24485 [XPS06026.1]; ACN2CC_05115 [XPS08836.1]; ACN2CC_05055 [XPS08825.1]; ACN2CC_11835 [XPS09976.1]; ACN2CC_11090 [XPS09846.1]; ACN2CC_26035 [XPS06314.1]; ACN2CC_05105 [XPS10985.1]; ACN2CC_27120 [XPS06506.1]; ACN2CC_05110 [XPS08835.1]; ACN2CC_06905 (NodC) [XPS09158.1]; ACN2CC_24405 [XPS06012.1]; ACN2CC_25990 [XPS06307.1]; ACN2CC_14710 [XPS10504.1]; ACN2CC_28860 [XPS06810.1]; ACN2CC_26110 [XPS06328.1]; ACN2CC_24400 [XPS06011.1]; ACN2CC_11910 (fragment) [XPS09987.1]; ACN2CC_26025 [XPS06312.1]; ACN2CC_11080 (fragment) [XPS09844.1]
GT2+CEnc (1): ACN2CC_29575 [XPS06936.1]
GT4 (19): ACN2CC_11050 (fragment) [XPS09839.1]; ACN2CC_25010 [XPS06124.1]; ACN2CC_25060 [XPS06133.1]; ACN2CC_05085 [XPS08831.1]; ACN2CC_28225 [XPS06707.1]; ACN2CC_15770 [XPS10693.1]; ACN2CC_03050 (fragment) [XPS08459.1]; ACN2CC_12030 [XPS11083.1]; ACN2CC_29500 [XPS06923.1]; ACN2CC_11830 [XPS09975.1]; ACN2CC_12440 [XPS10088.1]; ACN2CC_19160 [XPS05060.1]; ACN2CC_11070 [XPS09843.1]; ACN2CC_21880 [XPS05550.1]; ACN2CC_11900 [XPS11081.1]; ACN2CC_11065 [XPS09842.1]; ACN2CC_12505 [XPS10101.1]; ACN2CC_29460 [XPS06916.1]; ACN2CC_11965 [XPS09998.1]
GT5 (1): ACN2CC_11225 (GlgA) [XPS09869.1]
GT9 (2): ACN2CC_27760 (WaaF) [XPS06623.1]; ACN2CC_27765 (WaaC) [XPS06624.1]
GT19 (1): ACN2CC_19295 (LpxB) [XPS05083.1]
GT20 (1): ACN2CC_19170 [XPS05062.1]
GT21 (1): ACN2CC_06380 [XPS11002.1]
GT26 (2): ACN2CC_25020 [XPS06126.1]; ACN2CC_27110 [XPS06504.1]
GT28 (1): ACN2CC_22625 (MurG) [XPS05685.1]
GT30 (1): ACN2CC_14735 (WaaA) [XPS10509.1]
GT35 (1): ACN2CC_11210 [XPS09866.1]
GT51 (5): ACN2CC_13235 [XPS10232.1]; ACN2CC_16960 [XPS10904.1]; ACN2CC_22970 (PbpC) [XPS05751.1]; ACN2CC_33490 [XPS07644.1]; ACN2CC_30870 [XPS07171.1]
GT84+GH189+GH94 (1): ACN2CC_15060 [XPS10564.1]
GT119 (1): ACN2CC_22630 (FtsW) [XPS05686.1]
GTnc (4): ACN2CC_12500 [XPS10100.1]; ACN2CC_11895 [XPS09985.1]; ACN2CC_10360 [XPS09725.1]; ACN2CC_25030 (WecB) (fragment) [XPS06128.1]
CE1 (1): ACN2CC_36060 (fragment) [XPS11476.1]
CE3 (1): ACN2CC_12200 [XPS10042.1]
CE4 (2): ACN2CC_06900 (NodB) [XPS09157.1]; ACN2CC_04635 (PuuE) [XPS08750.1]
CE9 (1): ACN2CC_01860 (NagA) [XPS08253.1]
CE11 (1): ACN2CC_22590 (LpxC) [XPS05678.1]
CBM32 (1): ACN2CC_23395 [XPS05829.1]
CBM48+GH13 (2): ACN2CC_11235 (GlgX) [XPS09871.1]; ACN2CC_11215 (GlgB) [XPS09867.1]
CBM50 (4): ACN2CC_26415 [XPS06381.1]; ACN2CC_12275 [XPS10055.1]; ACN2CC_29995 [XPS07011.1]; ACN2CC_13705 [XPS10318.1]
CBM50+CBM50 (1): ACN2CC_20670 [XPS05336.1]

Together, these records describe Mesorhizobium muleiense AHPC30.